A KEGG organism pathway
Organism: Candidatus Xiphinematobacter sp. Idaho Grape (Prokaryotes > Bacteria > Verrucomicrobiota > Xiphinematobacter)
The steps and any description are KEGG's general ones. This genome's genes are matched to them by orthology.

[Reactions]
3-Phospho-D-glyceroyl phosphate => D-Glyceraldehyde 3-phosphate. D-Glyceraldehyde 3-phosphate + Orthophosphate + NAD+ <=> 3-Phospho-D-glyceroyl phosphate + NADH + H+ (R01061, EC 1.2.1.12). Catalysed by glyceraldehyde 3-phosphate dehydrogenase (phosphorylating): gap1 (AMD24_00753).
D-Glyceraldehyde 3-phosphate <=> Glycerone phosphate (R01015, EC 5.3.1.1). Catalysed by triosephosphate isomerase (TIM): tpiA (AMD24_00755).
D-Glyceraldehyde 3-phosphate + Glycerone phosphate => D-Fructose 1,6-bisphosphate. D-Fructose 1,6-bisphosphate <=> Glycerone phosphate + D-Glyceraldehyde 3-phosphate (R01068, EC 4.1.2.13). Catalysed by fructose-bisphosphate aldolase, class I: fbaB (AMD24_00008).
D-Fructose 6-phosphate + D-Glyceraldehyde 3-phosphate <=> D-Erythrose 4-phosphate + D-Xylulose 5-phosphate (R01067, EC 2.2.1.1). Catalysed by transketolase: tkt (AMD24_00162).
D-Erythrose 4-phosphate + Glycerone phosphate => Sedoheptulose 1,7-bisphosphate. Sedoheptulose 1,7-bisphosphate <=> Glycerone phosphate + D-Erythrose 4-phosphate (R01829, EC 4.1.2.13). Catalysed by fructose-bisphosphate aldolase, class I: fbaB.
Sedoheptulose 7-phosphate + D-Glyceraldehyde 3-phosphate <=> D-Ribose 5-phosphate + D-Xylulose 5-phosphate (R01641, EC 2.2.1.1). Catalysed by transketolase: tkt.
D-Ribose 5-phosphate <=> D-Ribulose 5-phosphate (R01056, EC 5.3.1.6). Catalysed by ribose 5-phosphate isomerase B: rpiB (AMD24_00572).
D-Xylulose 5-phosphate => D-Ribulose 5-phosphate. D-Ribulose 5-phosphate <=> D-Xylulose 5-phosphate (R01529, EC 5.1.3.1). Catalysed by ribulose-phosphate 3-epimerase: rpe (AMD24_00568).
Oxaloacetate => (S)-Malate. (S)-Malate + NAD+ <=> Oxaloacetate + NADH + H+ (R00342, EC 1.1.1.37). Catalysed by malate dehydrogenase: mdh (AMD24_00075).
Pyruvate => Phosphoenolpyruvate. ATP + Pyruvate + Orthophosphate <=> AMP + Phosphoenolpyruvate + Diphosphate (R00206, EC 2.7.9.1). Catalysed by pyruvate, orthophosphate dikinase: ppdK (AMD24_00474).

Name of this pathway: Carbon fixation in photosynthetic organisms - Candidatus Xiphinematobacter sp. Idaho Grape
KEGG pathway xii00710
Class: Metabolism > Energy metabolism
